L-cysteine biosynthesis in Acinetobacter ursingii ANC 3649

Class: Amino-acid biosynthesis. Proteins placed by automatic annotation (unreviewed entries).

Sub-pathway: L-cysteine from L-serine
Step 2 of 2: cysteine synthase (EC 2.5.1.47). Genes: F942_02267 (N9C1U1), F942_00425 (N9DF34)
  O-acetyl-L-serine + hydrogen sulfide = L-cysteine + acetate [RHEA:14829]
